3-deoxy-D-manno-octulosonate biosynthesis in Rehaibacterium terrae

Class: Carbohydrate biosynthesis. Proteins placed by automatic annotation (unreviewed entries).

Sub-pathway: 3-deoxy-D-manno-octulosonate from D-ribulose 5-phosphate
Step 2 of 3: 3-deoxy-8-phosphooctulonate synthase (EC 2.5.1.55). Genes: kdsA (HNQ58_001565, A0A7W8DEC4)
  D-arabinose 5-phosphate + phosphoenolpyruvate + H2O = 3-deoxy-alpha-D-manno-2-octulosonate-8-phosphate + phosphate [RHEA:14053]
